C5-Branched dibasic acid metabolism - Roseibium algicola
KEGG pathway lagg00660
Organism: Roseibium algicola (Prokaryotes > Bacteria > Alphaproteobacteria > Roseibium)
Derived from the reference map by orthology, which does not show that the pathway is active here.
Class: Metabolism > Carbohydrate metabolism

Isoleucine biosynthesis, pyruvate => 2-oxobutanoate (module M00535, partly present):
(1) Pyruvate => (R)-2-Methylmalate. Reaction R07399. No gene is listed for this step.
(2) (R)-2-Methylmalate <=> 2-Methylmaleate. (R)-2-Methylmalate <=> 2-Methylmaleate + H2O (R03896, EC 4.2.1.35). Catalysed by 3-isopropylmalate/(R)-2-methylmalate dehydratase large subunit: B0E33_12465; 3-isopropylmalate/(R)-2-methylmalate dehydratase small subunit: B0E33_12860.
(3) 2-Methylmaleate <=> D-erythro-3-Methylmalate. 2-Methylmaleate + H2O <=> D-erythro-3-Methylmalate (R03898, EC 4.2.1.35). Catalysed by 3-isopropylmalate/(R)-2-methylmalate dehydratase large subunit: B0E33_12465; 3-isopropylmalate/(R)-2-methylmalate dehydratase small subunit: B0E33_12860.
(4) D-erythro-3-Methylmalate <=> 2-Oxobutanoate. 2-Oxobutanoate + CO2 + NADH + H+ <=> D-erythro-3-Methylmalate + NAD+ (R00994, EC 1.1.1.85). Catalysed by 3-isopropylmalate dehydrogenase: B0E33_03920, B0E33_14460.

Further reactions:
Pyruvate => Parapyruvate. Parapyruvate <=> 2 Pyruvate (R00008, EC 4.1.3.17). Catalysed by 4-hydroxy-4-methyl-2-oxoglutarate aldolase: B0E33_20410.
Pyruvate => (S)-2-Acetolactate. (S)-2-Acetolactate + CO2 <=> 2 Pyruvate (R00226, EC 2.2.1.6). Catalysed by acetolactate synthase I/II/III large subunit: B0E33_07045, B0E33_07065, B0E33_08320, B0E33_20795, B0E33_21710; acetolactate synthase I/III small subunit: B0E33_21705.
Propanoyl-CoA + Glyoxylate <=> L-erythro-3-Methylmalyl-CoA (R00934, EC 4.1.3.24). Catalysed by malyl-CoA/(S)-citramalyl-CoA lyase: B0E33_26575.
L-erythro-3-Methylmalyl-CoA <=> 2-Methylfumaryl-CoA. L-erythro-3-Methylmalyl-CoA <=> 2-Methylfumaryl-CoA + H2O (R05076, EC 4.2.1.148). Catalysed by 2-methylfumaryl-CoA hydratase: B0E33_14110.
Itaconate <=> Itaconyl-CoA. ATP + Itaconate + CoA <=> ADP + Orthophosphate + Itaconyl-CoA (R02404, EC 6.2.1.5). Catalysed by succinyl-CoA synthetase alpha subunit: B0E33_09060; succinyl-CoA synthetase beta subunit: B0E33_09065.
Itaconyl-CoA <=> Itaconate. Succinyl-CoA + Itaconate <=> Succinate + Itaconyl-CoA (R02407, EC 2.8.3.-). Catalysed by itaconate CoA-transferase: B0E33_22430.
(3S)-Citramalyl-CoA <=> Pyruvate. (3S)-Citramalyl-CoA <=> Acetyl-CoA + Pyruvate (R00237, EC 4.1.3.25). Catalysed by malyl-CoA/(S)-citramalyl-CoA lyase: B0E33_26575.
(S)-2-Methylmalate <=> (3S)-Citramalyl-CoA. Succinyl-CoA + (S)-2-Methylmalate <=> Succinate + (3S)-Citramalyl-CoA (R03154, EC 2.8.3.22). Catalysed by itaconate CoA-transferase: B0E33_22430.
